Glycosylphosphatidylinositol(GPI)-anchor biosynthesis in Puccinia graminis f. sp. tritici (strain CRL 75-36-700-3 / race SCCL)
Subsystem of Path2Models BMID000000142840, a genome-scale metabolic model of Puccinia graminis f. sp. tritici (strain CRL 75-36-700-3 / race SCCL). It holds 9 reactions and 14 genes.
The model assigns no subsystems; reactions are grouped by the KEGG pathway of their KEGG reaction, so a group may be only a fragment of its pathway. Arrows are two-way because the pipeline did not curate directions.

- UDP + MNXM9315 ⇌ UDP-N-acetyl-alpha-D-glucosamine(2-) + a 1-phosphatidyl-1D-myo-inositol in the intracellular. R05916_c (EC 2.4.1.198), encoded by PGTG_22182 or PGTG_10503 or PGTG_11034 or PGTG_18399 or PGTG_11033.
- Dolichyl phosphate + MNXM9293 ⇌ Dolichyl phosphate D-mannose + MNXM9282 in the intracellular. R05919_c, encoded by PGTG_08241.
- Dolichyl phosphate D-mannose + MNXM9301 ⇌ MNXM7903 + Dolichyl phosphate in the intracellular. R05922_c (EC 2.4.1.-), encoded by PGTG_01857.
- sn-glycero-3-phosphoethanolamine zwitterion + MNXM7903 ⇌ MNXM13348 + 1,2-diacyl-sn-glycerol in the intracellular. MNXR60657_i, encoded by PGTG_14940 or PGTG_00345.
- 1,2-diacyl-sn-glycerol + MNXM9300 ⇌ sn-glycero-3-phosphoethanolamine zwitterion + MNXM9293 in the intracellular. MNXR59964_i (EC 2.7.-.-), encoded by PGTG_00455.
- sn-glycero-3-phosphoethanolamine zwitterion + MNXM9331 ⇌ MNXM13363 + 1,2-diacyl-sn-glycerol in the intracellular. MNXR59966_i (EC 2.7.-.-), encoded by PGTG_03666.
- Dolichyl phosphate + MNXM9266 ⇌ Dolichyl phosphate D-mannose + MNXM7903 in the intracellular. MNXR36357_i, encoded by PGTG_21881.
- Dolichyl phosphate + MNXM9301 ⇌ Dolichyl phosphate D-mannose + MNXM9300 in the intracellular. MNXR36237_i (EC 2.4.1.-), encoded by PGTG_09416.
- CoA + MNXM9282 ⇌ MNXM7902 + palmitoyl-CoA in the intracellular. R05918_c (EC 2.3.-.-), encoded by PGTG_05770.

Genes: PGTG_22182, PGTG_10503, PGTG_11034, PGTG_18399, PGTG_11033, PGTG_08241, PGTG_14940, PGTG_00345, PGTG_01857, PGTG_00455, PGTG_05770, PGTG_09416, PGTG_21881, PGTG_03666